Organism: Sus scrofa

Ligands in cell-cell communication lists:
APOA1 (Apolipoprotein A-I): listed by ConnectomeDB2025; inferred from the human pair; PMID 16150825
APOB: listed by ConnectomeDB2025; inferred from the human pair; PMID 11327878, 12031600
APOC3 (Apolipoprotein C-III): listed by ConnectomeDB2025; inferred from the human pair; PMID 27400128
APOE (Apolipoprotein E): listed by ConnectomeDB2025; inferred from the human pair; PMID 12036962
ASGR1: listed by ConnectomeDB2025; inferred from the human pair; PMID 34508778
F8 (Coagulation factor VIII): listed by ConnectomeDB2025; inferred from the human pair; PMID 15840700
LRPAP1: listed by ConnectomeDB2025; inferred from the human pair; PMID 7822276
PPBP (Platelet basic protein): listed by ConnectomeDB2025; inferred from the human pair; PMID 11986215

Receptor: LDLR
Protein name: Low-density lipoprotein receptor (Fragment)